One subsystem of EMBL GEMs Micromonospora siamensis DSM 45097, a genome-scale metabolic model of Micromonospora siamensis DSM 45097: 114 reactions and 104 genes.
The model file names no subsystems; reactions are grouped by the subsystem or pathway that their identifiers have in BiGG, VMH, KEGG or MetaCyc, so a group may be only a fragment of its pathway.

- 4-amino-4-deoxychorismate -> 4-Aminobenzoate + H+ + Pyruvate in the cytosol. 4-aminobenzoate synthase (EC 4.1.3.38), encoded by WP_088968639.1.
- 4-Aminobenzoate + 6-hydroxymethyl-dihydropterin pyrophosphate -> Dihydropteroate + Diphosphate in the cytosol. Dihydropteroate synthase (EC 2.5.1.15), encoded by WP_088968785.1 or WP_088969641.1.
- ATP + Dihydropteroate + L-Glutamate -> ADP + 7,8-Dihydrofolate + H+ + Phosphate in the cytosol. Dihydrofolate synthase (EC 6.3.2.17), encoded by WP_088972759.1.
- 7,8-Dihydrofolate + H+ + NADPH <-> NADP+ + 5,6,7,8-Tetrahydrofolate in the cytosol. Dihydrofolate reductase (EC 1.5.1.3), no gene assigned.
- Glyceraldehyde 3-phosphate + H+ + Pyruvate -> CO2 + 1-deoxy-D-xylulose 5-phosphate in the cytosol. 1-deoxy-D-xylulose 5-phosphate synthase (EC 2.2.1.7), encoded by WP_088970477.1 or WP_088973386.1.
- 1-deoxy-D-xylulose 5-phosphate + H+ + NADPH -> 2-C-methyl-D-erythritol 4-phosphate + NADP+ in the cytosol. 1-deoxy-D-xylulose reductoisomerase (EC 1.1.1.267), encoded by WP_088970302.1.
- 2-C-methyl-D-erythritol 4-phosphate + CTP + H+ -> 4-(cytidine 5'-diphospho)-2-C-methyl-D-erythritol + Diphosphate in the cytosol. 2-C-methyl-D-erythritol 4-phosphate cytidylyltransferase (EC 2.7.7.60), encoded by WP_088968750.1.
- 4-(cytidine 5'-diphospho)-2-C-methyl-D-erythritol + ATP -> 2-phospho-4-(cytidine 5'-diphospho)-2-C-methyl-D-erythritol + ADP + H+ in the cytosol. 4-(cytidine 5'-diphospho)-2-C-methyl-D-erythritol kinase (EC 2.7.1.148), encoded by WP_088969706.1.
- 2-phospho-4-(cytidine 5'-diphospho)-2-C-methyl-D-erythritol -> 2-C-methyl-D-erythritol 2,4-cyclodiphosphate + CMP in the cytosol. 2-C-methyl-D-erythritol 2,4-cyclodiphosphate synthase (EC 4.6.1.12), encoded by WP_088968749.1.
- 2-C-methyl-D-erythritol 2,4-cyclodiphosphate + NADH -> 1-hydroxy-2-methyl-2-(E)-butenyl 4-diphosphate + H2O + NAD+ in the cytosol. 2C-methyl-D-erythritol 2,4 cyclodiphosphate dehydratase, encoded by WP_088970304.1.
- H+ + 1-hydroxy-2-methyl-2-(E)-butenyl 4-diphosphate + NADH -> Dimethylallyl diphosphate + H2O + NAD+ in the cytosol. 1-hydroxy-2-methyl-2-(E)-butenyl 4-diphosphate reductase (dmpp) (EC 1.17.1.2), encoded by WP_088969818.1 or WP_088972273.1.
- Dimethylallyl diphosphate + Isopentenyl diphosphate -> Geranyl diphosphate + Diphosphate in the cytosol. Dimethylallyltranstransferase (EC 2.5.1.1), encoded by WP_088969250.1 or WP_088972390.1 or WP_088973452.1.
- Geranyl diphosphate + Isopentenyl diphosphate -> Farnesyl diphosphate + Diphosphate in the cytosol. Geranyltranstransferase (EC 2.5.1.10), encoded by WP_088969250.1 or WP_088969251.1 or WP_088969803.1 or WP_088973452.1.
- Farnesyl diphosphate + 5 Isopentenyl diphosphate -> All-trans-Octaprenyl diphosphate + 5 Diphosphate in the cytosol. Octaprenyl pyrophosphate synthase (EC 2.5.1.90), encoded by WP_088973452.1.
- 1,4-Dihydroxy-2-naphthoate + All-trans-Octaprenyl diphosphate -> 2-Demethylmenaquinone 8 + CO2 + H+ + Diphosphate in the cytosol. 1,4-dihydroxy-2-naphthoate octaprenyltransferase, no gene assigned.
- Isopentenyl diphosphate <-> Dimethylallyl diphosphate in the cytosol. Isopentenyl-diphosphate D-isomerase (EC 5.3.3.2), encoded by WP_088973431.1.
- H+ + 1-hydroxy-2-methyl-2-(E)-butenyl 4-diphosphate + NADH -> H2O + Isopentenyl diphosphate + NAD+ in the cytosol. 1-hydroxy-2-methyl-2-(E)-butenyl 4-diphosphate reductase (ipdp) (EC 1.17.1.2), encoded by WP_088969818.1 or WP_088972273.1.
- ATP + L-Cysteine + 1-deoxy-D-xylulose 5-phosphate + L-Tyrosine -> 4-Methyl-5-(2-phosphoethyl)-thiazole + L-Alanine + AMP + CO2 + H+ + H2O + Diphosphate + 4-Hydroxy-benzyl alcohol in the cytosol. Thiazole phosphate synthesis, encoded by WP_088973219.1 or WP_088974031.1.
- 2-Methyl-4-amino-5-hydroxymethylpyrimidine diphosphate + 4-Methyl-5-(2-phosphoethyl)-thiazole + H+ -> Diphosphate + Thiamin monophosphate in the cytosol. Thiamine-phosphate diphosphorylase (EC 2.5.1.3), encoded by WP_088973217.1 or WP_088973221.1.
- ATP + Thiamin monophosphate -> ADP + Thiamine diphosphate in the cytosol. Thiamine-phosphate kinase (EC 2.7.4.16), encoded by WP_088970230.1.
- 2 H2O + Thiamine diphosphate -> H+ + 2 Phosphate + Thiamin in the cytosol. Acidphosphatase (EC 3.1.3.2), encoded by WP_088971152.1.
- L-Alanine + Pyridoxal 5'-phosphate -> Pyridoxamine 5'-phosphate + Pyruvate in the cytosol. Alanine transaminase, encoded by WP_088971775.1.
- H2O + Pyridoxamine 5'-phosphate -> Phosphate + Pyridoxamine in the cytosol. Hypothetical enyme (EC 3.1.3.74), encoded by WP_088972171.1.
- ATP + Pyridoxamine -> ADP + H+ + Pyridoxamine 5'-phosphate in the cytosol. Pyridoxamine kinase (EC 2.7.1.35), encoded by WP_088970666.1.
- H2O + O2 + Pyridoxamine 5'-phosphate -> Hydrogen peroxide + Ammonium + Pyridoxal 5'-phosphate in the cytosol. Pyridoxamine 5'-phosphate oxidase (EC 1.4.3.5), encoded by WP_088969487.1.
- D-Alanine + Pyridoxal 5'-phosphate -> Pyridoxamine 5'-phosphate + Pyruvate in the cytosol. D-alanine transaminase, encoded by WP_088971775.1.
- H2O + Pyridoxal 5'-phosphate -> Phosphate + Pyridoxal in the cytosol. Pyridoxal 5-phosphate phosphatase (EC 3.1.3.74), encoded by WP_088968980.1 or WP_088968981.1 or WP_088970666.1 or WP_088972171.1.
- ATP + Pyridoxal -> ADP + H+ + Pyridoxal 5'-phosphate in the cytosol. Pyridoxal kinase (EC 2.7.1.35), encoded by WP_088970666.1.
- 5-amino-1-(5-phospho-D-ribosyl)imidazole + H2O + NAD+ -> 4-Amino-2-methyl-5-phosphomethylpyrimidine + 2 Formate + 3 H+ + NADH in the cytosol. 4-amino-2-methyl-5-phosphomethylpyrimidine synthetase, encoded by WP_088973216.1.
- 4-Amino-2-methyl-5-phosphomethylpyrimidine + ATP -> 2-Methyl-4-amino-5-hydroxymethylpyrimidine diphosphate + ADP in the cytosol. Phosphomethylpyrimidine kinase (EC 2.7.4.7), encoded by WP_088973217.1.
- 2-Methyl-4-amino-5-hydroxymethylpyrimidine diphosphate + H2O -> 4-Amino-2-methyl-5-phosphomethylpyrimidine + H+ + Phosphate in the cytosol. 2-Methyl-4-amino-5-hydroxymethylpyrimidine diphosphatase, encoded by WP_088968980.1.
- L-Aspartate + H+ -> Beta-Alanine + CO2 in the cytosol. Aspartate 1-decarboxylase (EC 4.1.1.15), encoded by WP_088968770.1.
- Beta-Alanine + ATP + (R)-Pantoate -> AMP + H+ + (R)-Pantothenate + Diphosphate in the cytosol. Pantothenate synthase (EC 6.3.2.1), encoded by WP_088968771.1.
- ATP + (R)-Pantothenate -> D-4'-Phosphopantothenate + ADP + H+ in the cytosol. Pantothenate kinase (EC 2.7.1.33), encoded by WP_088968766.1.
- D-4'-Phosphopantothenate + CTP + L-Cysteine -> N-((R)-4-Phosphopantothenoyl)-L-cysteine + CMP + H+ + Diphosphate in the cytosol. Phosphopantothenate-cysteine ligase (EC 6.3.2.5), encoded by WP_088970963.1 or WP_088972515.1.
- N-((R)-4-Phosphopantothenoyl)-L-cysteine + H+ -> CO2 + Pantetheine 4'-phosphate in the cytosol. Phosphopantothenoylcysteine decarboxylase (EC 4.1.1.36), encoded by WP_088970963.1 or WP_088972515.1.
- ATP + H+ + Pantetheine 4'-phosphate -> Dephospho-CoA + Diphosphate in the cytosol. Pantetheine-phosphate adenylyltransferase (EC 2.7.7.3), encoded by WP_088970237.1 or WP_088973759.1.
- ATP + Dephospho-CoA -> ADP + CoA + H+ in the cytosol. Dephospho-CoA kinase (EC 2.7.1.24), encoded by WP_088972272.1.
- L-Aspartate + Fumarate -> H+ + Iminoaspartate + Succinate in the cytosol. L-aspartate oxidase (EC 1.5.99), encoded by WP_088968768.1.
- Dihydroxyacetone phosphate + Iminoaspartate -> 2 H2O + Phosphate + Quinolinate in the cytosol. Quinolinate synthase (EC 2.5.1.72), encoded by WP_088972442.1.
- 2 H+ + 5-Phospho-alpha-D-ribose 1-diphosphate + Quinolinate -> CO2 + Nicotinate D-ribonucleotide + Diphosphate in the cytosol. Nicotinate-nucleotide diphosphorylase (carboxylating) (EC 2.4.2.19), encoded by WP_088968767.1.
- L-Cysteine + Dethiobiotin -> L-Alanine + Biotin + 2 H+ in the cytosol. Biotin synthase (ala-L producing), encoded by WP_088970545.1.
- Dethiobiotin + 2 Sulfur <-> Biotin + Hydrogen sulfide in the cytosol. Biotin synthase (EC 2.8.1.6), encoded by WP_088970545.1.
- D-Ribulose 5-phosphate -> 3,4-dihydroxy-2-butanone 4-phosphate + Formate + H+ in the cytosol. 3,4-Dihydroxy-2-butanone-4-phosphate synthase (EC 4.1.99.12), encoded by WP_088971917.1.
- 4-(1-D-Ribitylamino)-5-aminouracil + 3,4-dihydroxy-2-butanone 4-phosphate -> 6,7-Dimethyl-8-(1-D-ribityl)lumazine + 2 H2O + Phosphate in the cytosol. Riboflavin synthase (EC 2.5.1.78), encoded by WP_088970974.1 and WP_088970977.1.
- 2 6,7-Dimethyl-8-(1-D-ribityl)lumazine -> 4-(1-D-Ribitylamino)-5-aminouracil + Riboflavin in the cytosol. Riboflavin synthase (EC 2.5.1.9), encoded by WP_088970974.1 and WP_088970977.1.
- H+ + NADPH + Riboflavin -> NADP+ + Reduced riboflavin in the cytosol. Flavin reductase (EC 1.5.1.41), encoded by WP_088968854.1.
- ATP + Riboflavin -> ADP + FMN + H+ in the cytosol. Riboflavin kinase (EC 2.7.1.26), encoded by WP_088970353.1 or WP_088973734.1.
- ATP + FMN + H+ -> FAD + Diphosphate in the cytosol. FMN adenylyltransferase (EC 2.7.7.2), encoded by WP_088970353.1.
- FMN + H+ + NADH -> Reduced FMN + NAD+ in the cytosol. FMN reductase (EC 1.5.1.42), encoded by WP_088970650.1 or WP_088971008.1.
- FMN + H+ + NADPH -> Reduced FMN + NADP+ in the cytosol. FMN reductase (EC 1.5.1.39), encoded by WP_088971008.1.
- 2,3-dihydroxybenzoylserine + H2O -> 2,3-Dihydroxybenzoate + L-Serine in the cytosol. 2,3-dihydroxybenzoylserine hydrolase, no gene assigned.
- 2,3-Dihydroxybenzoate + ATP + H+ -> (2,3-Dihydroxybenzoyl)adenylate + Diphosphate in the cytosol. 2,3-dihydroxybenzoate adenylate synthase (EC 2.7.7.58), no gene assigned.
- 3 (2,3-Dihydroxybenzoyl)adenylate + 3 L-seryl-AMP -> 6 AMP + Enterochelin + 9 H+ in the cytosol. Enterochelin synthase, encoded by WP_088969696.1 or WP_088971404.1.
- ATP + H+ + L-Serine <-> Diphosphate + L-seryl-AMP in the cytosol. (L-seryl)adenylate synthase, encoded by WP_088969571.1 or WP_088971140.1 or WP_088973531.1.
- D-Erythrose 4-phosphate + H2O + NAD+ <-> 4-Phospho-D-erythronate + 2 H+ + NADH in the cytosol. Erythrose 4-phosphate dehydrogenase (EC 1.2.1.72), no gene assigned.
- 4-Phospho-D-erythronate + NAD+ <-> H+ + NADH + 2-Oxo-3-hydroxy-4-phosphobutanoate in the cytosol. Erythronate 4-phosphate (4per) dehydrogenase (EC 1.1.1.290), no gene assigned.
- L-Glutamate + 2-Oxo-3-hydroxy-4-phosphobutanoate <-> 2-Oxoglutarate + O-Phospho-4-hydroxy-L-threonine in the cytosol. O-Phospho-4-hydroxy-L-threonine:2-oxoglutarate aminotransferase (EC 2.6.1.52), encoded by WP_088969485.1.
- H2O + O-Phospho-4-hydroxy-L-threonine -> 4-Hydroxy-L-threonine + Phosphate in the cytosol. 4-Hydroxy-L-threonine synthase (EC 4.2.3.1), encoded by WP_088972956.1.
- 4-Hydroxy-L-threonine + ATP -> ADP + H+ + O-Phospho-4-hydroxy-L-threonine in the cytosol. 4-Hydroxy-L-threonine kinase (EC 2.7.1), no gene assigned.
- ATP + GDP -> AMP + H+ + Guanosine 3',5'-bis(diphosphate) in the cytosol. GDP diphosphokinase (EC 2.7.6.5), no gene assigned.
- H2O + Guanosine 3',5'-bis(diphosphate) -> GDP + Diphosphate in the cytosol. Guanosine-3',5'-bis(diphosphate) 3'-diphosphatase (EC 3.1.7.2), encoded by WP_088969832.1.
- ATP + L-Cysteine + L-Glutamate -> ADP + Gamma-L-Glutamyl-L-cysteine + H+ + Phosphate in the cytosol. Gamma-glutamylcysteine synthetase (EC 6.3.2.2), encoded by WP_088971738.1.
- ATP + Gamma-L-Glutamyl-L-cysteine + Glycine -> ADP + Reduced glutathione + H+ + Phosphate in the cytosol. Glutathione synthetase (EC 6.3.2.3), no gene assigned.
- Oxidized glutathione + H+ + NADPH <-> 2 Reduced glutathione + NADP+ in the cytosol. Glutathione oxidoreductase (EC 1.8.1.7), no gene assigned.
- Reduced glutathione + H2O -> Cys-Gly + L-Glutamate in the periplasm. Glutathione hydralase (periplasmic) (EC 3.4.19, 3.4.19.13), no gene assigned.
- GTP + H2O -> 2-Amino-4-hydroxy-6-(erythro-1,2,3-trihydroxypropyl)dihydropteridine triphosphate + Formate + H+ in the cytosol. GTP cyclohydrolase I (EC 3.5.4.16), encoded by WP_088968796.1.
- 2-Amino-4-hydroxy-6-(erythro-1,2,3-trihydroxypropyl)dihydropteridine triphosphate + H2O -> Dihydroneopterin monophosphate + H+ + Diphosphate in the cytosol. Dihydroneopterin triphosphate pyrophosphatase (EC 3.6.1.67), encoded by WP_088970587.1 or WP_088970856.1 or WP_088973086.1 or WP_088973153.1.
- Dihydroneopterin monophosphate + H2O -> Dihydroneopterin + Phosphate in the cytosol. Dihydroneopterin monophosphate dephosphorylase (EC 3.6.1.-), encoded by WP_088968832.1 or WP_088969600.1 or WP_088970587.1 or WP_088970856.1.
- Dihydroneopterin <-> 6-hydroxymethyl dihydropterin + Glycolaldehyde in the cytosol. Dihydroneopterin aldolase reversible (EC 4.1.2.25), encoded by WP_088968784.1.
- 6-hydroxymethyl dihydropterin + ATP -> 6-hydroxymethyl-dihydropterin pyrophosphate + AMP + H+ in the cytosol. 6-hydroxymethyl-dihydropterin pyrophosphokinase (EC 2.7.6.3), no gene assigned.
- GTP + 3 H2O -> 2,5-Diamino-6-(ribosylamino)-4-(3H)-pyrimidinone 5'-phosphate + Formate + 2 H+ + Diphosphate in the cytosol. GTP cyclohydrolase II (25drapp) (EC 3.5.4.25), encoded by WP_088971917.1.
- 2,5-Diamino-6-(ribosylamino)-4-(3H)-pyrimidinone 5'-phosphate + H+ + H2O -> 5-Amino-6-(5'-phosphoribosylamino)uracil + Ammonium in the cytosol. Diaminohydroxyphosphoribosylaminopryrimidine deaminase (25drapp) (EC 3.5.4.26), encoded by WP_088970973.1.
- 5-Amino-6-(5'-phosphoribosylamino)uracil + H+ + NADPH -> 5-Amino-6-(5'-phosphoribitylamino)uracil + NADP+ in the cytosol. 5-amino-6-(5-phosphoribosylamino)uracil reductase (EC 1.1.1.193), encoded by WP_088970528.1 or WP_088970973.1.
- 5-Amino-6-(5'-phosphoribitylamino)uracil + H2O -> 4-(1-D-Ribitylamino)-5-aminouracil + Phosphate in the cytosol. Pyrimidine phosphatase (EC 3.1.3.-), no gene assigned.
- ATP + GTP -> AMP + Guanosine 3'-diphosphate 5'-triphosphate + H+ in the cytosol. GTP diphosphokinase (EC 2.7.6.5), encoded by WP_088970915.1.
- Guanosine 3'-diphosphate 5'-triphosphate + H2O -> GTP + Diphosphate in the cytosol. Guanosine 3'-diphosphate 5'-triphosphate 3'-diphosphatase (EC 3.1.7.2), encoded by WP_088969832.1.
- 4-Methyl-5-(2-hydroxyethyl)-thiazole + ATP -> 4-Methyl-5-(2-phosphoethyl)-thiazole + ADP + H+ in the cytosol. Hydroxyethylthiazole kinase (EC 2.7.1.50), no gene assigned.
- 4-Amino-5-hydroxymethyl-2-methylpyrimidine + ATP -> 4-Amino-2-methyl-5-phosphomethylpyrimidine + ADP + H+ in the cytosol. Hydroxymethylpyrimidine kinase (ATP) (EC 2.7.1.49), encoded by WP_088970666.1 or WP_088973217.1.
- H+ + Octanoyl-ACP (n-C8:0ACP) -> Acyl carrier protein + Octanoate (protein bound) in the cytosol. Lipoyl(octanoyl) transferase, encoded by WP_088972474.1.
- [4Fe-4S] iron-sulfur cluster + 2 S-Adenosyl-L-methionine + H+ + NAD+ + Octanoate (protein bound) -> [2Fe-2S] iron-sulfur cluster + 2 5'-Deoxyadenosine + 2 Fe2+ + Lipoate (protein bound) + 2 L-Methionine + NADH in the cytosol. Lipoate synthase, encoded by WP_088972479.1.
- [2Fe-2S] iron-sulfur cluster + S-Adenosyl-L-methionine + Dethiobiotin -> [2Fe-1S] desulfurated iron-sulfur cluster + Biotin + 5'-Deoxyadenosine + H+ + L-Methionine in the cytosol. Biotin synthase, no gene assigned.
- [2Fe-1S] desulfurated iron-sulfur cluster + IscS with bound sulfur + IscU scaffold protein -> 4 H+ + IscS sulfur acceptor protein + IscU with bound [2Fe-2S] cluster in the cytosol. ISC [2Fe-2S] regeneration, encoded by WP_088970160.1 and WP_088972224.1.
- L-Cysteine + IscS sulfur acceptor protein -> L-Alanine + IscS with bound sulfur in the cytosol. ISC Cysteine desulfuration, encoded by WP_088970160.1.
- FADH2 + 2 Fe2+ + 2 IscS with bound sulfur + IscU with bound [2Fe-2S] cluster -> FAD + 6 H+ + 2 IscS sulfur acceptor protein + IscU with two bound [2Fe-2S] clusters in the cytosol. ISC [2Fe-2S] Synthesis II, encoded by WP_088970160.1 and WP_088972224.1.
- FADH2 + 2 H+ + IscU with two bound [2Fe-2S] clusters -> FAD + IscU with bound [4Fe-4S] cluster in the cytosol. ISC [4Fe-4S] Reduction, encoded by WP_088972224.1 or (WP_088970160.1 and WP_088972224.1).
- 4 H+ + IscU with bound [4Fe-4S] cluster -> [4Fe-4S] iron-sulfur cluster + IscU scaffold protein in the cytosol. ISC [4Fe-4S] Transfer, encoded by (WP_088970160.1 and WP_088972224.1) or (WP_088972224.1 and WP_088972440.1).
- 4 H+ + IscU with bound [2Fe-2S] cluster -> [2Fe-2S] iron-sulfur cluster + IscU scaffold protein in the cytosol. ISC [2Fe-2S] Transfer, encoded by (WP_088970160.1 and WP_088972224.1) or (WP_088972224.1 and WP_088972440.1).
- 5'-Deoxyadenosine + H2O -> 5'-deoxyribose + Adenine in the cytosol. 5'-deoxyadenosine nuclosidase, no gene assigned.
- Fe2+ + Protoporphyrin -> 2 H+ + Protoheme in the cytosol. Ferrochelatase (EC 4.99.1.1), encoded by WP_088973865.1.
- Fe2+ + Sirohydrochlorin -> 3 H+ + Siroheme in the cytosol. Sirohydrochlorin ferrochelatase (EC 4.99.1.4), encoded by WP_088972810.1.
- 3-Methyl-2-oxobutanoate + H2O + 5,10-Methylenetetrahydrofolate -> 2-Dehydropantoate + 5,6,7,8-Tetrahydrofolate in the cytosol. 3-methyl-2-oxobutanoate hydroxymethyltransferase (EC 2.1.2.11), encoded by WP_088972497.1.
- 2-Dehydropantoate + H+ + NADPH -> NADP+ + (R)-Pantoate in the cytosol. 2-dehydropantoate 2-reductase (EC 1.1.1.169), encoded by WP_088970191.1 or WP_088973500.1.
- H2O + NAD+ -> AMP + 2 H+ + NMN in the cytosol. NAD diphosphatase (EC 3.6.1.9), encoded by WP_088968897.1 or WP_088970166.1 or WP_088973525.1.
- ATP + H+ + NMN -> NAD+ + Diphosphate in the cytosol. Nicotinamide-nucleotide adenylyltransferase (EC 2.7.7.18), encoded by WP_088971899.1 or WP_088973882.1.
- ATP + NAD+ -> ADP + H+ + NADP+ in the cytosol. NAD kinase (EC 2.7.1.23), encoded by WP_088971027.1 or WP_088973650.1.
- H2O + NAD+ -> ADPribose + H+ + Nicotinamide in the cytosol. NAD nucleosidase (EC 3.5.1.-), no gene assigned.
- H2O + Nicotinamide -> Nicotinate + Ammonium in the cytosol. Nicotinamidase (EC 3.5.1.19), encoded by WP_088970086.1 or WP_088972138.1.
- ATP + Deamino-NAD+ + Ammonium -> AMP + H+ + NAD+ + Diphosphate in the cytosol. NAD synthase (nh3) (EC 6.3.1.5), encoded by WP_088972477.1 or WP_088972496.1.
- Coproporphyrinogen III + 2 H+ + O2 -> 2 CO2 + 2 H2O + Protoporphyrinogen IX in the cytosol. Coproporphyrinogen oxidase (O2 required) (EC 1.3.3.3), encoded by WP_088973959.1.
- 1.5 O2 + Protoporphyrinogen IX -> 3 H2O + Protoporphyrin in the cytosol. Protoporphyrinogen oxidase (aerobic) (EC 1.3.3.4), encoded by WP_088970496.1 or WP_088972633.1 or WP_088972945.1.
- L-Glutamate 1-semialdehyde <-> 5-Amino-4-oxopentanoate in the cytosol. Glutamate-1-semialdehyde aminotransferase (EC 5.4.3.8), encoded by WP_088969319.1.
- 2 5-Amino-4-oxopentanoate -> H+ + 2 H2O + Porphobilinogen in the cytosol. Porphobilinogen synthase (EC 4.2.1.24), encoded by WP_088973339.1.
- H2O + 4 Porphobilinogen -> Hydroxymethylbilane + 4 Ammonium in the cytosol. Hydroxymethylbilane synthase (EC 4.3.1.8), encoded by WP_088973341.1.
- Hydroxymethylbilane -> H2O + Uroporphyrinogen III in the cytosol. Uroporphyrinogen-III synthase (EC 4.2.1.75), encoded by WP_088973340.1.
- 2 S-Adenosyl-L-methionine + Uroporphyrinogen III -> 2 S-Adenosyl-L-homocysteine + Dihydrosirohydrochlorin + H+ in the cytosol. Uroporphyrinogen methyltransferase (EC 2.1.1.107), encoded by WP_088972810.1.
- Dihydrosirohydrochlorin + NAD+ -> H+ + NADH + Sirohydrochlorin in the cytosol. Sirohydrochlorin dehydrogenase (NAD) (EC 1.3.1.76), encoded by WP_088972810.1.
- Dihydrosirohydrochlorin + NAD+ -> H+ + NADH + Sirohydrochlorin 2 in the cytosol. SHCHD3, encoded by WP_088972810.1.
- 4 H+ + Uroporphyrinogen III -> 4 CO2 + Coproporphyrinogen III in the cytosol. Uroporphyrinogen decarboxylase (uroporphyrinogen III) (EC 4.1.1.37), encoded by WP_088970495.1.
- L-Glutamyl-tRNA(Glu) + H+ + NADPH -> L-Glutamate 1-semialdehyde + NADP+ + TRNA (Glu) in the cytosol. Glutamyl-tRNA reductase (EC 1.2.1.70), encoded by WP_088968581.1.
- ATP + L-Glutamate + TRNA (Glu) -> AMP + L-Glutamyl-tRNA(Glu) + Diphosphate in the cytosol. Glutamyl-tRNA synthetase (EC 6.1.1.24), encoded by WP_088972550.1.
- O2 + Pyridoxine 5'-phosphate -> Hydrogen peroxide + Pyridoxal 5'-phosphate in the cytosol. Pyridoxine 5'-phosphate oxidase (EC 1.4.3.5), encoded by WP_088969487.1.
- H2O + Pyridoxine 5'-phosphate -> Phosphate + Pyridoxine in the cytosol. Pyridoxine 5-phosphate phosphatase (EC 3.1.3.74), encoded by WP_088968981.1 or WP_088970666.1 or WP_088972171.1.
- ATP + Pyridoxine -> ADP + H+ + Pyridoxine 5'-phosphate in the cytosol. Pyridoxine kinase (EC 2.7.1.35), encoded by WP_088970666.1.

Genes: WP_088968980.1, WP_088972956.1, WP_088968639.1, WP_088971775.1, WP_088973216.1, WP_088970528.1, WP_088970973.1, WP_088968770.1, WP_088968768.1, WP_088970545.1, WP_088969706.1, WP_088973959.1, WP_088971917.1, WP_088972759.1, WP_088968784.1, WP_088968785.1, WP_088969641.1, WP_088969250.1, WP_088972390.1, WP_088973452.1, WP_088969818.1, WP_088972273.1, WP_088968832.1, WP_088969600.1, WP_088970587.1, WP_088970856.1, WP_088973086.1, WP_088973153.1, WP_088972272.1, WP_088970191.1, WP_088973500.1, WP_088970302.1, WP_088970477.1, WP_088973386.1, WP_088969696.1, WP_088971404.1, WP_088973865.1, WP_088968854.1, WP_088970353.1, WP_088970650.1, WP_088971008.1, WP_088969319.1, WP_088969832.1, WP_088971738.1, WP_088968581.1, WP_088972550.1, WP_088969251.1, WP_088969803.1, WP_088968796.1, WP_088970915.1, WP_088973341.1, WP_088970666.1, WP_088973217.1, WP_088972171.1, WP_088970160.1, WP_088972224.1, WP_088972440.1, WP_088973431.1, WP_088972474.1, WP_088972479.1, WP_088970304.1, WP_088968749.1, WP_088968750.1, WP_088972497.1, WP_088968897.1, WP_088970166.1, WP_088973525.1, WP_088971027.1, WP_088973650.1, WP_088972477.1, WP_088972496.1, WP_088971899.1, WP_088973882.1, WP_088970086.1, WP_088972138.1, WP_088968767.1, WP_088969485.1, WP_088968771.1, WP_088969487.1, WP_088968981.1, WP_088968766.1, WP_088973339.1, WP_088970963.1, WP_088972515.1, WP_088970496.1, WP_088972633.1, WP_088972945.1, WP_088970237.1, WP_088973759.1, WP_088972442.1, WP_088973734.1, WP_088970974.1, WP_088970977.1, WP_088969571.1, WP_088971140.1, WP_088973531.1, WP_088972810.1, WP_088971152.1, WP_088973219.1, WP_088974031.1, WP_088970230.1, WP_088973221.1, WP_088973340.1, WP_088970495.1

Subsystem: Cofactor and Prosthetic Group Biosynthesis